Coenzyme metabolism > chlorophyll metabolism > chlorophyll biosynthesis
Vanilla planifolia, MapMan bin assignment (PLAZA 5.0)

Identifier: 7.13.1
Parent bin: Coenzyme metabolism > chlorophyll metabolism
Child terms with annotated genes: Coenzyme metabolism > chlorophyll metabolism > chlorophyll biosynthesis > magnesium-chelatase complex (3); Coenzyme metabolism > chlorophyll metabolism > chlorophyll biosynthesis > Mg-protoporphyrin IX O-methyltransferase (CHLM) (1); Coenzyme metabolism > chlorophyll metabolism > chlorophyll biosynthesis > Mg-protoporphyrin IX monomethylester cyclase complex (3); Coenzyme metabolism > chlorophyll metabolism > chlorophyll biosynthesis > protochlorophyllide oxidoreductase (POR) activities (5); Coenzyme metabolism > chlorophyll metabolism > chlorophyll biosynthesis > chlorophyll synthase (CHLG) (1); Coenzyme metabolism > chlorophyll metabolism > chlorophyll biosynthesis > divinyl chlorophyllide-a 8-vinyl-reductase (DVR) (1); Coenzyme metabolism > chlorophyll metabolism > chlorophyll biosynthesis > de novo phytyl-diphosphate biosynthesis (1)

Coenzyme metabolism > chlorophyll metabolism > chlorophyll biosynthesis > magnesium-chelatase complex (3):
HPP92_003245, HPP92_008742, HPP92_012089

Coenzyme metabolism > chlorophyll metabolism > chlorophyll biosynthesis > Mg-protoporphyrin IX O-methyltransferase (CHLM) (1):
HPP92_020658

Coenzyme metabolism > chlorophyll metabolism > chlorophyll biosynthesis > Mg-protoporphyrin IX monomethylester cyclase complex (3):
HPP92_000650, HPP92_000696, HPP92_024987

Coenzyme metabolism > chlorophyll metabolism > chlorophyll biosynthesis > protochlorophyllide oxidoreductase (POR) activities (5):
HPP92_019890, HPP92_022206, HPP92_014462, HPP92_007332, HPP92_022208

Coenzyme metabolism > chlorophyll metabolism > chlorophyll biosynthesis > chlorophyll synthase (CHLG) (1):
- HPP92_013785

Coenzyme metabolism > chlorophyll metabolism > chlorophyll biosynthesis > divinyl chlorophyllide-a 8-vinyl-reductase (DVR) (1):
HPP92_006930

Coenzyme metabolism > chlorophyll metabolism > chlorophyll biosynthesis > de novo phytyl-diphosphate biosynthesis (1):
- HPP92_027579
